Organism: Methanospirillum purgamenti. Proteins placed by automatic annotation (unreviewed entries).

Sub-pathway: 2-hydroxy-3-oxobutyl phosphate from D-ribulose 5-phosphate
Step 1 of 1: 3,4-dihydroxy-2-butanone-4-phosphate synthase (EC 4.1.99.12). Genes: ribB (KHC33_06700, A0A8E7B1B9)
  D-ribulose 5-phosphate = (2S)-2-hydroxy-3-oxobutyl phosphate + formate + H(+) [RHEA:18457]

Sub-pathway: riboflavin from 2-hydroxy-3-oxobutyl phosphate and 5-amino-6-(D-ribitylamino)uracil
Step 1 of 2: 6,7-dimethyl-8-ribityllumazine synthase (EC 2.5.1.78). Genes: ribH (KHC33_00035, A0A8E7AX47)
  (2S)-2-hydroxy-3-oxobutyl phosphate + 5-amino-6-(D-ribitylamino)uracil = 6,7-dimethyl-8-(1-D-ribityl)lumazine + phosphate + 2 H2O + H(+) [RHEA:26152]
Step 2 of 2: riboflavin synthase (EC 2.5.1.9). Genes: ribC (KHC33_00030, A0A8E7AZ43)
  2 6,7-dimethyl-8-(1-D-ribityl)lumazine + H(+) = 5-amino-6-(D-ribitylamino)uracil + riboflavin [RHEA:20772]

Not placed at a step:
Member: 2,5-diamino-6-(ribosylamino)-4(3H)-pyrimidinone 5'-phosphate reductase (EC 1.1.1.302). Genes: KHC33_03740 (A0A8E7B4Z8)
  2,5-diamino-6-(1-D-ribitylamino)pyrimidin-4(3H)-one 5'-phosphate + NAD(+) = 2,5-diamino-6-(1-D-ribosylamino)pyrimidin-4(3H)-one 5'-phosphate + NADH + H(+) [RHEA:27274]
  2,5-diamino-6-(1-D-ribitylamino)pyrimidin-4(3H)-one 5'-phosphate + NADP(+) = 2,5-diamino-6-(1-D-ribosylamino)pyrimidin-4(3H)-one 5'-phosphate + NADPH + H(+) [RHEA:27278]

Pathway: riboflavin biosynthesis (cofactor biosynthesis) in Methanospirillum purgamenti.
